IMP biosynthesis via salvage pathway in Dactylellina haptotyla CBS 200.50

Class: Purine metabolism. Proteins placed by automatic annotation (unreviewed entries).

Other members. Genes: H072_2158 (S8BWM5)
